Estrogen biosynthesis in Sphenodon punctatus

Class: Steroid biosynthesis. Proteins placed by automatic annotation (unreviewed entries).

Member: 17beta-estradiol 17-dehydrogenase (EC 1.1.1.62). Genes: ENSSPUG00000005774.1 (A0A8D0GKL1)
  17beta-estradiol + NADP(+) = estrone + NADPH + H(+) [RHEA:24616]
  17beta-estradiol + NAD(+) = estrone + NADH + H(+) [RHEA:24612]
